# ASGR2
Organism: Macaca mulatta

Ligands in cell-cell communication lists:
1. F8: listed by ConnectomeDB2025; inferred from the human pair; PMID 15946216, 34407556